Organism: Sclerurus mexicanus. Proteins placed by automatic annotation (unreviewed entries).

Member: phosphatidylinositol N-acetylglucosaminyltransferase (EC 2.4.1.198). Genes: Piga (SCLMEX_R09479, A0A7K8WP80)
  a 1,2-diacyl-sn-glycero-3-phospho-(1D-myo-inositol) + UDP-N-acetyl-alpha-D-glucosamine = a 6-(N-acetyl-alpha-D-glucosaminyl)-1-(1,2-diacyl-sn-glycero-3-phospho)-1D-myo-inositol + UDP + H(+) [RHEA:14789]
Other members. Genes: Pigh (SCLMEX_R07914, A0A7K8VXE0), Pigl (SCLMEX_R07618, A0A7K8VYR9), Pigo (SCLMEX_R09902, A0A7K8VZA8), Pigp_0 (SCLMEX_R11509, A0A7K8W8F1), Pigp_1 (SCLMEX_R15517, A0A7K8W8Q4), Pigg (SCLMEX_R11675, A0A7K8WB64), Pigu (SCLMEX_R13159, A0A7K8WCV1), Pign (SCLMEX_R10274, A0A7K8WIB5), Pigk (SCLMEX_R07762, A0A7K8WJJ3), Pigw (SCLMEX_R14100, A0A7K8WN63), Pigs (SCLMEX_R01218, A0A7K8WVW4), Pigv (SCLMEX_R06934, A0A7K8WWN7), Pigx (SCLMEX_R12019, A0A7K8WXY2), Pigc (SCLMEX_R13307, A0A7K8X0D7)

Pathway: glycosylphosphatidylinositol-anchor biosynthesis (glycolipid biosynthesis) in Sclerurus mexicanus.
